Pseudomonas sp. FP215
=====================

Carbohydrate-active enzymes of this genome, by CAZy family (locus or protein name [GenBank protein]).
Taxonomy ID: 2738126
Lineage: cellular organisms; Bacteria; Pseudomonadati; Pseudomonadota; Gammaproteobacteria; Pseudomonadales; Pseudomonadaceae; Pseudomonas; unclassified Pseudomonas
Glycoside Hydrolases (GH) in 39 proteins; GlycosylTransferases (GT) in 40 proteins; Polysaccharide Lyases (PL) in 2 proteins; Carbohydrate Esterases (CE) in 4 proteins; Auxiliary Activitys (AA) in 1 proteins; Carbohydrate-Binding Modules (CBM) in 8 proteins

GH3 (3): PSH76_22065 [WLH22706.1]; PSH76_20005 (NagZ) [WLH22315.1]; PSH76_20715 (BglX) [WLH22447.1]
GH13 (5): PSH76_12630 [WLH26623.1]; PSH76_12820 (TreS) [WLH26659.1]; PSH76_14330 [WLH26943.1]; PSH76_24460 (TreC) [WLH23157.1]; PSH76_14325 (TreS) [WLH26942.1]
GH15 (1): PSH76_17070 [WLH21777.1]
GH17 (1): PSH76_18705 [WLH22072.1]
GH17+GT2 (1): PSH76_21350 [WLH22570.1]
GH19 (1): PSH76_21655 [WLH22629.1]
GH23 (5): PSH76_06215 [WLH25431.1]; PSH76_15910 [WLH21560.1]; PSH76_24440 (MltF) [WLH23153.1]; PSH76_20080 [WLH22328.1]; PSH76_19180 [WLH22164.1]
GH23+CBM50+CBM50 (1): PSH76_15330 [WLH21449.1]
GH39 (1): PSH76_17130 [WLH21789.1]
GH50 (1): PSH76_21040 [WLH22511.1]
GH68 (1): PSH76_16435 [WLH21660.1]
GH73 (1): PSH76_06950 (FlgJ) [WLH25570.1]
GH77 (1): PSH76_12635 (MalQ) [WLH26624.1]
GH102 (1): PSH76_28205 [WLH23838.1]
GH103 (2): PSH76_26530 (MltB) [WLH23532.1]; PSH76_26495 [WLH23526.1]
GH186 (2): PSH76_01960 [WLH24653.1]; PSH76_21545 [WLH22609.1]
GHnc (7): PSH76_08995 [WLH25954.1]; PSH76_16700 [WLH21711.1]; PSH76_18185 [WLH21975.1]; PSH76_04280 [WLH25084.1]; PSH76_11765 [WLH26464.1]; PSH76_20920 (MltG) [WLH22487.1]; PSH76_26525 [WLH23531.1]
GT2 (11): PSH76_22645 (Alg8) [WLH22821.1]; PSH76_23895 [WLH23057.1]; PSH76_12600 [WLH26617.1]; PSH76_17110 [WLH21785.1]; PSH76_02265 [WLH24712.1]; PSH76_02485 [WLH24754.1]; PSH76_19360 [WLH22193.1]; PSH76_13470 (ArnC) [WLH26776.1]; PSH76_00795 (PgaC) [WLH24436.1]; PSH76_19285 [WLH22184.1]; PSH76_19350 (fragment) [WLH27209.1]
GT4 (7): PSH76_17135 [WLH21790.1]; PSH76_04365 [WLH25098.1]; PSH76_02425 [WLH24742.1]; PSH76_17125 [WLH21788.1]; PSH76_17140 [WLH21791.1]; PSH76_25000 [WLH23259.1]; PSH76_02480 [WLH24753.1]
GT5 (1): PSH76_12645 (GlgA) [WLH26626.1]
GT9 (2): PSH76_02420 (WaaC) [WLH24741.1]; PSH76_02415 (WaaF) [WLH24740.1]
GT19 (1): PSH76_21235 (LpxB) [WLH22548.1]
GT28 (1): PSH76_22845 (MurG) [WLH22859.1]
GT30 (1): PSH76_02530 (WaaA) [WLH24763.1]
GT35 (1): PSH76_01850 [WLH24632.1]
GT51 (4): PSH76_28570 (MtgA) [WLH23910.1]; PSH76_02130 [WLH24686.1]; PSH76_03165 (PbpC) [WLH27108.1]; PSH76_25460 (MrcB) [WLH23331.1]
GT83 (2): PSH76_10040 (ArnT) [WLH26141.1]; PSH76_13455 (ArnT) [WLH26773.1]
GT104 (1): PSH76_19065 (EarP) [WLH22141.1]
GT119 (2): PSH76_26535 (RodA) [WLH27254.1]; PSH76_22850 (FtsW) [WLH27226.1]
GT121 (1): PSH76_02490 [WLH24755.1]
GTnc (4): PSH76_19365 [WLH22194.1]; PSH76_01175 (fragment) [WLH24505.1]; PSH76_14400 [WLH26956.1]; PSH76_15295 [WLH21443.1]
PL5 (1): PSH76_22675 [WLH22826.1]
PL7 (1): PSH76_28125 [WLH23826.1]
CE4 (1): PSH76_07415 (PuuE) [WLH25661.1]
CE4+GH153 (1): PSH76_00790 (PgaB) [WLH24435.1]
CE9 (1): PSH76_24395 (NagA) [WLH23145.1]
CE11 (1): PSH76_22815 (LpxC) [WLH22853.1]
AA10 (1): PSH76_07920 [WLH25753.1]
CBM5 (1): PSH76_15000 [WLH27068.1]
CBM48+GH13 (3): PSH76_12620 (GlgX) [WLH26621.1]; PSH76_12640 (TreZ) [WLH26625.1]; PSH76_14320 (GlgB) [WLH26941.1]
CBM50 (3): PSH76_01450 (LysM) [WLH24556.1]; PSH76_02655 [WLH24787.1]; PSH76_21150 [WLH22533.1]